Organism: Saccharothrix texasensis. Proteins placed by automatic annotation (unreviewed entries).

Member: glycine hydroxymethyltransferase (EC 2.1.2.1). Genes: glyA (EDD40_6433, A0A3N1HEV0), glyA (EDD40_8142, A0A3N1HJF5)
  (6R)-5,10-methylene-5,6,7,8-tetrahydrofolate + glycine + H2O = (6S)-5,6,7,8-tetrahydrofolate + L-serine [RHEA:15481]
Member: methylenetetrahydrofolate reductase (NADH) (EC 1.5.1.54); methylenetetrahydrofolate reductase [NAD(P)H] (EC 1.5.1.20). Genes: EDD40_2980 (A0A3N1H563)
  (6S)-5-methyl-5,6,7,8-tetrahydrofolate + NAD(+) = (6R)-5,10-methylene-5,6,7,8-tetrahydrofolate + NADH + H(+) [RHEA:19821]
Member: methylenetetrahydrofolate dehydrogenase (NADP(+)) (EC 1.5.1.5); methenyltetrahydrofolate cyclohydrolase (EC 3.5.4.9). Genes: folD (EDD40_5398, A0A3N1HBW6)
  (6R)-5,10-methylene-5,6,7,8-tetrahydrofolate + NADP(+) = (6R)-5,10-methenyltetrahydrofolate + NADPH [RHEA:22812]
  (6R)-5,10-methenyltetrahydrofolate + H2O = (6R)-10-formyltetrahydrofolate + H(+) [RHEA:23700]

Pathway: tetrahydrofolate interconversion (one-carbon metabolism) in Saccharothrix texasensis.
